Organism: Desulfuromonas acetoxidans DSM 684. Proteins placed by automatic annotation (unreviewed entries).

Sub-pathway: cob(II)yrinate a,c-diamide from sirohydrochlorin (anaerobic route)
Step 6 of 10: cobalt-precorrin-5B (C(1))-methyltransferase (EC 2.1.1.195). Genes: cbiD (Dace_2470, Q1JZX2)
  Co-precorrin-5B + S-adenosyl-L-methionine = Co-precorrin-6A + S-adenosyl-L-homocysteine [RHEA:26285]
Step 10 of 10: cobyrinate a,c-diamide synthase (glutamine-hydrolyzing) (EC 6.3.5.11). Genes: cbiA (Dace_2461, Q1JZY1)
  cob(II)yrinate + 2 L-glutamine + 2 ATP + 2 H2O = cob(II)yrinate a,c diamide + 2 L-glutamate + 2 ADP + 2 phosphate + 2 H(+) [RHEA:26289]

Sub-pathway: adenosylcobalamin from cob(II)yrinate a,c-diamide
Step 2 of 7: corrinoid adenosyltransferase (EC 2.5.1.17). Genes: Dace_0207 (Q1JVQ4), Dace_2462 (Q1JZY0)
  2 cob(II)yrinate a,c diamide + reduced [electron-transfer flavoprotein] + 2 ATP = 2 adenosylcob(III)yrinate a,c-diamide + 2 triphosphate + oxidized [electron-transfer flavoprotein] + 3 H(+) [RHEA:11528]
  2 cob(II)alamin + reduced [electron-transfer flavoprotein] + 2 ATP = 2 adenosylcob(III)alamin + 2 triphosphate + oxidized [electron-transfer flavoprotein] + 3 H(+) [RHEA:28671]
Step 5 of 7: adenosylcobinamide-phosphate guanylyltransferase (EC 2.7.7.62); adenosylcobinamide kinase (EC 2.7.1.156). Genes: Dace_2481 (Q1JZW1)
  adenosylcob(III)inamide phosphate + GTP + H(+) = adenosylcob(III)inamide-GDP + diphosphate [RHEA:22712]
  adenosylcob(III)inamide + GTP = adenosylcob(III)inamide phosphate + GDP + H(+) [RHEA:15765]
  adenosylcob(III)inamide + ATP = adenosylcob(III)inamide phosphate + ADP + H(+) [RHEA:15769]
Step 7 of 7: adenosylcobinamide-GDP ribazoletransferase (EC 2.7.8.26). Genes: cobS (Dace_2478, Q1JZW4)
  alpha-ribazole + adenosylcob(III)inamide-GDP = adenosylcob(III)alamin + GMP + H(+) [RHEA:16049]
  alpha-ribazole 5'-phosphate + adenosylcob(III)inamide-GDP = adenosylcob(III)alamin 5'-phosphate + GMP + H(+) [RHEA:23560]

Not placed at a step:
Member: threonine-phosphate decarboxylase (EC 4.1.1.81). Genes: cobQ (Dace_2477, Q1JZW5)
  O-phospho-L-threonine + H(+) = (R)-1-aminopropan-2-yl phosphate + CO2 [RHEA:11492]
Other members. Genes: Dace_0351 (Q1JWD1), cobD (Dace_2476, Q1JZW6), Dace_2475 (Q1JZW7), Dace_2471 (Q1JZX1), Dace_2469 (Q1JZX3), Dace_2468 (Q1JZX4), Dace_2466 (Q1JZX6), Dace_2464 (Q1JZX8), Dace_2463 (Q1JZX9)

Pathway: adenosylcobalamin biosynthesis (cofactor biosynthesis) in Desulfuromonas acetoxidans DSM 684.
